Chromatin organisation > histone chaperone activities > histone chaperone (ASF1)
Vanilla planifolia, MapMan bin assignment (PLAZA 5.0)

Identifier: 12.2.4
Parent bin: Chromatin organisation > histone chaperone activities

Genes assigned to this bin (1):
- HPP92_020135
